MapMan bin: Protein homeostasis > proteolysis > metallopeptidase activities > M16 families > peptidase (PQQL-like)
Species: Acer truncatum
Database: MapMan bin assignment (PLAZA 5.0)
Identifier: 19.4.5.4.1
Parent bin: Protein homeostasis > proteolysis > metallopeptidase activities > M16 families

Genes assigned to this bin (1):
- Atru.chr7.1524
